Phosphatidylinositol 4-phosphate 5-kinase type-1 alpha (Phosphatidylinositol 4-phosphate 5-kinase-like protein 1, Pip5kl1, UniProt Q6U7H8)

Organism: Mus musculus
EC: 2.7.1.68

Function:
May act as a scaffold to localize and regulate type I PI(4)P 5-kinases to specific compartments within the cell, where they generate PI(4,5)P2 for actin nucleation, signaling and scaffold protein recruitment and conversion to PI(3,4,5)P3.

Reactions catalysed:
PIP(18:1(9Z)/16:0) + Adenosine triphosphate => PIP2(16:0/18:1(9Z)) + Adenosine diphosphate
PIP2(16:0/18:1(9Z)) + Adenosine triphosphate => PIP3(16:0/18:1(9Z)) + Adenosine diphosphate
PIP[4'](16:0/18:1(9Z)) + Adenosine triphosphate => PIP2[4,5](16:0/18:1(9Z))  + Adenosine diphosphate
PI(16:0/18:1(9Z)) + Adenosine triphosphate => PIP[5'](16:0/18:1(9Z)) + Adenosine diphosphate